A KEGG organism pathway
Organism: Chryseobacterium gambrini (Prokaryotes > Bacteria > Bacteroidota > Chryseobacterium)
Genes are placed on KEGG's reference pathway by orthology. The organism may not use every step.
Only part of this genome's gene assignments is listed here.

## Reaction sequence 1 (genes listed for only part of it)
Step 1: alpha-D-Glucose => alpha-D-Glucose 6-phosphate. ATP + alpha-D-Glucose <=> ADP + alpha-D-Glucose 6-phosphate (R01786, EC 2.7.1.2). Catalysed by glucokinase: PFY09_06430; glucokinase: PFY09_13505.
Step 2: alpha-D-Glucose 6-phosphate <=> D-Fructose 6-phosphate (R13199, EC 5.3.1.9). Catalysed by glucose-6-phosphate isomerase: pgi (PFY09_11770).
Step 3: D-Fructose 6-phosphate => D-Fructose 1,6-bisphosphate. ATP + D-Fructose 6-phosphate <=> ADP + D-Fructose 1,6-bisphosphate (R00756, EC 2.7.1.11). Catalysed by 6-phosphofructokinase 1: pfkA (PFY09_09215).
Step 4: D-Fructose 1,6-bisphosphate <=> Glycerone phosphate + D-Glyceraldehyde 3-phosphate (R01068, EC 4.1.2.13). Catalysed by fructose-bisphosphate aldolase, class II: fbaA (PFY09_12470).
Step 5: Glycerone phosphate <=> D-Glyceraldehyde 3-phosphate. D-Glyceraldehyde 3-phosphate <=> Glycerone phosphate (R01015, EC 5.3.1.1). Catalysed by triosephosphate isomerase (TIM): tpiA (PFY09_19740).
Step 6: D-Glyceraldehyde 3-phosphate <=> 3-Phospho-D-glyceroyl phosphate. D-Glyceraldehyde 3-phosphate + Orthophosphate + NAD+ <=> 3-Phospho-D-glyceroyl phosphate + NADH + H+ (R01061, EC 1.2.1.12). Catalysed by glyceraldehyde 3-phosphate dehydrogenase (phosphorylating): gap (PFY09_09220).
Step 7: 3-Phospho-D-glyceroyl phosphate <=> 3-Phospho-D-glycerate. Reaction R01512.
Step 8: 3-Phospho-D-glycerate <=> 2-Phospho-D-glycerate. 2-Phospho-D-glycerate <=> 3-Phospho-D-glycerate (R01518, EC 5.4.2.12). Catalysed by 2,3-bisphosphoglycerate-independent phosphoglycerate mutase: gpmI (PFY09_01690).
Step 9: 2-Phospho-D-glycerate <=> Phosphoenolpyruvate. 2-Phospho-D-glycerate <=> Phosphoenolpyruvate + H2O (R00658, EC 4.2.1.11). Catalysed by enolase 1/2/3: eno (PFY09_15265).
Step 10: Phosphoenolpyruvate => Pyruvate. ATP + Pyruvate <=> ADP + Phosphoenolpyruvate (R00200, EC 2.7.1.40). Catalysed by pyruvate kinase: pyk (PFY09_10025).

## Reaction sequence 2 (genes listed for only part of it)
Step 1: Oxaloacetate => Phosphoenolpyruvate. ATP + Oxaloacetate <=> ADP + Phosphoenolpyruvate + CO2 (R00341, EC 4.1.1.49). Catalysed by phosphoenolpyruvate carboxykinase (ATP): pckA (PFY09_14815).
Step 2: Phosphoenolpyruvate <=> 2-Phospho-D-glycerate. Reaction R00658 (eno), as in step 9 of reaction sequence 1.
Step 3: 2-Phospho-D-glycerate <=> 3-Phospho-D-glycerate. Reaction R01518 (gpmI), as in step 8 of reaction sequence 1.
Step 4: 3-Phospho-D-glycerate <=> 3-Phospho-D-glyceroyl phosphate. Reaction R01512.
Step 5: 3-Phospho-D-glyceroyl phosphate <=> D-Glyceraldehyde 3-phosphate. Reaction R01061 (gap), as in step 6 of reaction sequence 1.
Step 6: D-Glyceraldehyde 3-phosphate <=> Glycerone phosphate. Reaction R01015 (tpiA), as in step 5 of reaction sequence 1.
Step 7: Glycerone phosphate + D-Glyceraldehyde 3-phosphate <=> D-Fructose 1,6-bisphosphate. Reaction R01068 (fbaA), as in step 4 of reaction sequence 1.
Step 8: D-Fructose 1,6-bisphosphate => D-Fructose 6-phosphate. D-Fructose 1,6-bisphosphate + H2O <=> D-Fructose 6-phosphate + Orthophosphate (R00762, EC 3.1.3.11). Catalysed by fructose-1,6-bisphosphatase I: fbp (PFY09_19380).

## Further reactions
* Pyruvate + Thiamin diphosphate => 2-(alpha-Hydroxyethyl)thiamine diphosphate. Pyruvate + Thiamin diphosphate <=> 2-(alpha-Hydroxyethyl)thiamine diphosphate + CO2 (R00014, EC 1.2.4.1). Catalysed by pyruvate dehydrogenase E1 component subunit alpha: pdhA (PFY09_01835).
* 2-(alpha-Hydroxyethyl)thiamine diphosphate + Enzyme N6-(lipoyl)lysine <=> [Dihydrolipoyllysine-residue acetyltransferase] S-acetyldihydrolipoyllysine + Thiamin diphosphate (R03270, EC 1.2.4.1). Catalysed by pyruvate dehydrogenase E1 component subunit alpha: pdhA.
* Enzyme N6-(dihydrolipoyl)lysine <=> Enzyme N6-(lipoyl)lysine. Enzyme N6-(dihydrolipoyl)lysine + NAD+ <=> Enzyme N6-(lipoyl)lysine + NADH + H+ (R07618, EC 1.8.1.4). Catalysed by dihydrolipoyl dehydrogenase: lpdA (PFY09_03615), lpdA (PFY09_05245).
* beta-D-Glucose => beta-D-Glucose 6-phosphate. ATP + beta-D-Glucose <=> ADP + beta-D-Glucose 6-phosphate (R01600, EC 2.7.1.2). Catalysed by glucokinase: PFY09_06430; glucokinase: PFY09_13505.
* alpha-D-Glucose 6-phosphate <=> beta-D-Glucose 6-phosphate (R02739, EC 5.3.1.9). Catalysed by glucose-6-phosphate isomerase: pgi.
* alpha-D-Glucose 6-phosphate <=> beta-D-Fructose 6-phosphate (R02740, EC 5.3.1.9). Catalysed by glucose-6-phosphate isomerase: pgi.
* D-Glyceraldehyde 3-phosphate => 3-Phospho-D-glycerate. D-Glyceraldehyde 3-phosphate + NADP+ + H2O <=> 3-Phospho-D-glycerate + NADPH + H+ (R01058, EC 1.2.1.9). Catalysed by glyceraldehyde-3-phosphate dehydrogenase (NADP+): PFY09_04530.
* Acetate => Acetyl-CoA. ATP + Acetate + CoA <=> AMP + Diphosphate + Acetyl-CoA (R00235, EC 6.2.1.1). Catalysed by acetyl-CoA synthetase: acs (PFY09_00460).
* Acetaldehyde <=> Acetate. Acetaldehyde + NADP+ + H2O <=> Acetate + NADPH + H+ (R00711, EC 1.2.1.-). Catalysed by aldehyde dehydrogenase: PFY09_19270.
* Ethanol <=> Acetaldehyde. Ethanol + NADP+ <=> Acetaldehyde + NADPH + H+ (R00746, EC 1.1.1.2). Catalysed by alcohol dehydrogenase (NADP+): PFY09_05995.
* Ethanol <=> Acetaldehyde. Ethanol + NAD+ <=> Acetaldehyde + NADH + H+ (R00754, EC 1.1.1.1). Catalysed by alcohol dehydrogenase, propanol-preferring: adhP (PFY09_19275).
* D-Glucose 1-phosphate <=> alpha-D-Glucose 6-phosphate (R00959, EC 5.4.2.2). Catalysed by phosphoglucomutase: PFY09_02910.

The pathway described above: Glycolysis / Gluconeogenesis - Chryseobacterium gambrini
KEGG pathway cgam00010
Class: Metabolism > Carbohydrate metabolism

## Modules complete in this genome
* Glycolysis, core module involving three-carbon compounds (M00002)
* Gluconeogenesis, oxaloacetate => fructose-6P (M00003)
* Glycolysis (Embden-Meyerhof pathway), glucose => pyruvate (M00001)
